EMBL GEMs Loktanella pyoseonensis DSM 21424: Nucleotide Salvage Pathway
Organism: Loktanella pyoseonensis DSM 21424
91 reactions and 49 genes.
The model file names no subsystems; reactions are grouped by the subsystem or pathway that their identifiers have in BiGG, VMH, KEGG or MetaCyc, so a group may be only a fragment of its pathway.

reaction | equation | compartment | EC | gene rule | PMID
23PDE2pp: 2',3'-cyclic-nucleotide phosphodiesterase (UMP) (periplasm) | 2',3'-Cyclic UMP + H2O -> 3'-UMP + H+ | periplasm | 3.1.4.16 | WP_090110063.1 or WP_090113834.1 | -
3NTD2pp: 3'-nucleotidase (UMP) (periplasm) | 3'-UMP + H2O -> Phosphate + Uridine | periplasm | 3.1.3.6 | WP_090110063.1 or WP_090113834.1 | -
23PDE4pp: 2',3'-cyclic-nucleotide phosphodiesterase (CMP) (periplasm) | 2',3'-Cyclic CMP + H2O -> 3'-cmp + H+ | periplasm | 3.1.4.16 | WP_090110063.1 or WP_090113834.1 | -
3NTD4pp: 3'-nucleotidase (CMP) (periplasm) | 3'-cmp + H2O -> Cytidine + Phosphate | periplasm | 3.1.3.6 | WP_090110063.1 or WP_090113834.1 | -
23PDE7pp: 2',3'-cyclic-nucleotide phosphodiesterase (AMP) (periplasm) | 2',3'-Cyclic AMP + H2O -> 3'-AMP + H+ | periplasm | 3.1.4.16 | WP_090110063.1 or WP_090113834.1 | -
3NTD7pp: 3'-nucleotidase (AMP) (periplasm) | 3'-AMP + H2O -> Adenosine + Phosphate | periplasm | 3.1.3.6 | WP_090110063.1 or WP_090113834.1 | -
23PDE9pp: 2',3'-cyclic-nucleotide phosphodiesterase (GMP) (periplasm) | 2',3'-Cyclic GMP + H2O -> 3'-GMP + H+ | periplasm | 3.1.4.16 | WP_090110063.1 or WP_090113834.1 | -
3NTD9pp: 3'-nucleotidase (GMP) (periplasm) | 3'-GMP + H2O -> Guanosine + Phosphate | periplasm | 3.1.3.6 | WP_090110063.1 or WP_090113834.1 | -
ADK1: Adenylate kinase | AMP + ATP <-> 2 ADP | cytosol | 2.7.4.3 | WP_090115186.1 | -
ADK3: Adentylate kinase (GTP) | AMP + GTP <-> ADP + GDP | cytosol | 2.7.4.4 | WP_090115186.1 | -
AMPN: AMP nucleosidase | AMP + H2O -> Adenine + Alpha-D-Ribose 5-phosphate | cytosol | 3.2.2.4 | WP_090112109.1 | -
ADD: Adenine deaminase | Adenine + H+ + H2O -> Hypoxanthine + Ammonium | cytosol | 3.5.4.2 | WP_090112108.1 | -
HXAND: Hypoxanthine dehydrogenase | H2O + Hypoxanthine + NAD+ -> H+ + NADH + Xanthine | cytosol | 1.17.1.4 | WP_090112453.1 or WP_090115097.1 or (WP_090110523.1 and WP_090110525.1) | -
PUNP7: Purine-nucleoside phosphorylase (Xanthosine) | Phosphate + Xanthosine <-> Alpha-D-Ribose 1-phosphate + Xanthine | cytosol | 2.4.2.1 | WP_090110433.1 or WP_090110450.1 | -
PUNP1: Purine-nucleoside phosphorylase (Adenosine) | Adenosine + Phosphate <-> Adenine + Alpha-D-Ribose 1-phosphate | cytosol | 2.4.2.1 | WP_090110433.1 or WP_090110450.1 | -
ADPT: Adenine phosphoribosyltransferase | Adenine + 5-Phospho-alpha-D-ribose 1-diphosphate -> AMP + Diphosphate | cytosol | 2.4.2.8 | WP_090111293.1 | -
PUNP2: Purine-nucleoside phosphorylase (Deoxyadenosine) | Deoxyadenosine + Phosphate <-> 2-Deoxy-D-ribose 1-phosphate + Adenine | cytosol | 2.4.2.1 | WP_090110433.1 or WP_090110450.1 | -
DURIPP: Deoxyuridine phosphorylase | Deoxyuridine + Phosphate <-> 2-Deoxy-D-ribose 1-phosphate + Uracil | cytosol | 2.4.2.4 | WP_090110450.1 or WP_090113004.1 | -
PUNP4: Purine-nucleoside phosphorylase (Deoxyguanosine) | Deoxyguanosine + Phosphate <-> 2-Deoxy-D-ribose 1-phosphate + Guanine | cytosol | 2.4.2.4 | WP_090110433.1 or WP_090110450.1 | -
PUNP6: Purine-nucleoside phosphorylase (Deoxyinosine) | Deoxyinosine + Phosphate <-> 2-Deoxy-D-ribose 1-phosphate + Hypoxanthine | cytosol | 2.4.2.4 | WP_090110433.1 or WP_090110450.1 | -
TMDPP: Thymidine phosphorylase | Phosphate + Thymidine <-> 2-Deoxy-D-ribose 1-phosphate + Thymine | cytosol | 2.4.2.4 | WP_090113004.1 | -
HXPRT: Hypoxanthine phosphoribosyltransferase (Hypoxanthine) | Hypoxanthine + 5-Phospho-alpha-D-ribose 1-diphosphate -> IMP + Diphosphate | cytosol | 2.4.2.8 | WP_090113252.1 | -
PUNP5: Purine-nucleoside phosphorylase (Inosine) | Inosine + Phosphate <-> Hypoxanthine + Alpha-D-Ribose 1-phosphate | cytosol | 2.4.2.15 | WP_090110433.1 or WP_090110450.1 | -
PUNP3: Purine-nucleoside phosphorylase (Guanosine) | Guanosine + Phosphate <-> Guanine + Alpha-D-Ribose 1-phosphate | cytosol | 2.4.2.15 | WP_090110433.1 or WP_090110450.1 | -
GUAD: Guanine deaminase | Guanine + H+ + H2O -> Ammonium + Xanthine | cytosol | 3.5.4.3 | WP_090111374.1 | -
XAND: Xanthine dehydrogenase | H2O + NAD+ + Xanthine -> H+ + NADH + Urate | cytosol | 1.17.1.4 | WP_090112453.1 or WP_090115097.1 or (WP_090110523.1 and WP_090110525.1) | -
XPPT: Xanthine phosphoribosyltransferase | 5-Phospho-alpha-D-ribose 1-diphosphate + Xanthine -> Diphosphate + Xanthosine 5'-phosphate | cytosol | 2.4.2.8 | WP_090113252.1 | -
NTD10: 5'-nucleotidase (XMP) | H2O + Xanthosine 5'-phosphate -> Phosphate + Xanthosine | cytosol | 3.1.3.5 | WP_090110063.1 | -
XTSNH: Xanthosine hydrolase | H2O + Xanthosine -> D-Ribose + Xanthine | cytosol | 3.2.2.1 | WP_090109985.1 | -
GUAPRT: Guanine phosphoribosyltransferase | Guanine + 5-Phospho-alpha-D-ribose 1-diphosphate -> GMP + Diphosphate | cytosol | 2.4.2.8 | WP_090111293.1 or WP_090113252.1 | -
GK1: Guanylate kinase (GMP:ATP) | ATP + GMP <-> ADP + GDP | cytosol | 2.7.4.8 | WP_090109618.1 | -
NTD9: 5'-nucleotidase (GMP) | GMP + H2O -> Guanosine + Phosphate | cytosol | 3.1.3.5 | WP_090110063.1 | -
UPPRT: Uracil phosphoribosyltransferase | 5-Phospho-alpha-D-ribose 1-diphosphate + Uracil -> Diphosphate + UMP | cytosol | 2.4.2.9 | WP_090113013.1 | -
NTD2: 5'-nucleotidase (UMP) | H2O + UMP -> Phosphate + Uridine | cytosol | 3.1.3.5 | WP_090110063.1 or WP_090112884.1 or WP_090113853.1 or WP_090115271.1 | -
UMPK: UMP kinase | ATP + UMP <-> ADP + UDP | cytosol | 2.7.4.4 | WP_090109518.1 or WP_090113978.1 | -
ATPHs: ATP amine hydrolysis (spontaneous) | ATP + H+ + H2O -> ITP + Ammonium | cytosol | 3.5.4.18 | none (spontaneous) | -
ADK4: Adentylate kinase (ITP) | AMP + ITP <-> ADP + IDP | cytosol | - | WP_090115186.1 | -
NTP10: Nucleoside-triphosphatase (ITP) | H2O + ITP -> H+ + IDP + Phosphate | cytosol | 3.6.1.5 | WP_090113829.1 | -
NTPP9: Nucleoside triphosphate pyrophosphorylase (itp) | H2O + ITP -> H+ + IMP + Diphosphate | cytosol | 3.6.1.8 | WP_090111954.1 | -
CSND: Cytosine deaminase | Cytosine + H+ + H2O -> Ammonium + Uracil | cytosol | 3.5.4.1 | WP_090110931.1 | -
CYTK1: Cytidylate kinase (CMP) | ATP + CMP <-> ADP + CDP | cytosol | 2.7.4.25 | WP_090113978.1 | -
NDPK3: Nucleoside-diphosphate kinase (ATP:CDP) | ATP + CDP <-> ADP + CTP | cytosol | 2.7.4.6 | WP_090109887.1 or WP_090115186.1 | -
NTP5: Nucleoside-triphosphatase (CTP) | CTP + H2O -> CDP + H+ + Phosphate | cytosol | 3.6.1.5 | WP_090113829.1 | -
RNDR3: Ribonucleoside-diphosphate reductase (CDP) | CDP + Reduced thioredoxin -> DCDP + H2O + Oxidized thioredoxin | cytosol | 1.17.4.1 | WP_090110540.1 or WP_090111912.1 | -
CYTK2: Cytidylate kinase (dCMP) | ATP + DCMP <-> ADP + DCDP | cytosol | 2.7.4.25 | WP_090113978.1 | -
NDPK7: Nucleoside-diphosphate kinase (ATP:dCDP) | ATP + DCDP <-> ADP + DCTP | cytosol | 2.7.4.6 | WP_090109887.1 or WP_090115186.1 | -
NTPP3: Nucleoside triphosphate pyrophosphorylase (dctp) | DCTP + H2O -> DCMP + H+ + Diphosphate | cytosol | 3.6.1.65 | WP_090109916.1 or WP_090112017.1 | -
NTD3: 5'-nucleotidase (dCMP) | DCMP + H2O -> Deoxycytidine + Phosphate | cytosol | 3.1.3.89 | WP_090110063.1 | -
DCYTD: Deoxycytidine deaminase | Deoxycytidine + H+ + H2O -> Deoxyuridine + Ammonium | cytosol | 3.5.4.5 | WP_090113002.1 | -
DURIK1: Deoxyuridine kinase (ATP:Deoxyuridine) | ATP + Deoxyuridine -> ADP + DUMP + H+ | cytosol | 2.7.1.21 | WP_090112903.1 | -
NTD1: 5'-nucleotidase (dUMP) | DUMP + H2O -> Deoxyuridine + Phosphate | cytosol | 3.1.3.89 | WP_090110063.1 or WP_090112884.1 or WP_090113853.1 or WP_090115271.1 | -
TMDS: Thymidylate synthase | DUMP + 5,10-Methylenetetrahydrofolate -> 7,8-Dihydrofolate + DTMP | cytosol | 2.1.1.45 | WP_090112223.1 | -
DTMPK: DTMP kinase | ATP + DTMP <-> ADP + DTDP | cytosol | 2.7.4.9 | WP_090111173.1 | -
NDPK4: Nucleoside-diphosphate kinase (ATP:dTDP) | ATP + DTDP <-> ADP + DTTP | cytosol | 2.7.4.6 | WP_090109887.1 or WP_090115186.1 | -
NTPP7: Nucleoside triphosphate pyrophosphorylase (dttp) | DTTP + H2O -> DTMP + H+ + Diphosphate | cytosol | 3.6.1.19 | WP_090109916.1 | -
NTD5: 5'-nucleotidase (dTMP) | DTMP + H2O -> Phosphate + Thymidine | cytosol | 3.1.3.89 | WP_090110063.1 or WP_090112884.1 or WP_090113853.1 or WP_090115271.1 | -
TMDK1: Thymidine kinase (ATP:thymidine) | ATP + Thymidine -> ADP + DTMP + H+ | cytosol | 2.7.1.21 | WP_090112903.1 | -
URIDK2r: Uridylate kinase (dUMP) | ATP + DUMP <-> ADP + DUDP | cytosol | 2.7.4.9 | WP_090109518.1 | -
NDPK6: Nucleoside-diphosphate kinase (ATP:dUDP) | ATP + DUDP <-> ADP + DUTP | cytosol | 2.7.4.6 | WP_090109887.1 or WP_090115186.1 | -
DUTPDP: DUTP diphosphatase | DUTP + H2O -> DUMP + H+ + Diphosphate | cytosol | 3.6.1.23 | WP_090111486.1 | -
NTPP4: Nucleoside triphosphate pyrophosphorylase (ctp) | CTP + H2O -> CMP + H+ + Diphosphate | cytosol | 3.6.1.8 | WP_090109916.1 or WP_090112017.1 | -
DGUNC: Diguanylate cyclase | 2 GTP -> 2 Diphosphate + Cyclic diguanosine monophosphate | cytosol | - | WP_090109663.1 or WP_090109935.1 or WP_090110911.1 or WP_090112699.1 or WP_090112722.1 or WP_090113542.1 or WP_090114118.1 or WP_090114119.1 | -
GTPHs: GTP amine hydrolysis (spontaneous) | GTP + H+ + H2O -> Ammonium + XTP | cytosol | - | none (spontaneous) | -
NTPP11: Nucleoside triphosphate pyrophosphorylase (xtp) | H2O + XTP -> H+ + Diphosphate + Xanthosine 5'-phosphate | cytosol | 3.6.1.66 | WP_090111954.1 | -
LDGUNPD: Linear diguanylate phosphodiesterase | H2O + 5-Phosphoguanylyl(3->5)guanosine -> 2 GMP + H+ | cytosol | - | - | -
NDPK1: Nucleoside-diphosphate kinase (ATP:GDP) | ATP + GDP <-> ADP + GTP | cytosol | 2.7.4.6 | WP_090109887.1 or WP_090115186.1 | -
NDPK2: Nucleoside-diphosphate kinase (ATP:UDP) | ATP + UDP <-> ADP + UTP | cytosol | 2.7.4.6 | WP_090109887.1 or WP_090115186.1 | -
NTPP8: Nucleoside triphosphate pyrophosphorylase (utp) | H2O + UTP -> H+ + Diphosphate + UMP | cytosol | 3.6.1.8 | WP_090109916.1 | -
NNATr: Nicotinate-nucleotide adenylyltransferase | ATP + H+ + Nicotinate D-ribonucleotide <-> Deamino-NAD+ + Diphosphate | cytosol | 2.7.7.18 | WP_090112837.1 | -
NTD4: 5'-nucleotidase (CMP) | CMP + H2O -> Cytidine + Phosphate | cytosol | 3.1.3.91 | WP_090110063.1 | -
CYTD: Cytidine deaminase | Cytidine + H+ + H2O -> Ammonium + Uridine | cytosol | 3.5.4.5 | WP_090113002.1 | -
NTD7: 5'-nucleotidase (AMP) | AMP + H2O -> Adenosine + Phosphate | cytosol | 3.1.3.5 | WP_090110063.1 | -
ADA: Adenosine deaminase | Adenosine + H+ + H2O -> Inosine + Ammonium | cytosol | 3.5.4.4 | WP_090113011.1 | -
INSH: Inosine hydrolase | H2O + Inosine -> Hypoxanthine + D-Ribose | cytosol | 3.2.2.8 | WP_090109985.1 | -
ADNK1: Adenosine kinase | Adenosine + ATP -> ADP + AMP + H+ | cytosol | 2.7.1.74 | WP_090115186.1 | -
NTP3: Nucleoside-triphosphatase (GTP) | GTP + H2O -> GDP + H+ + Phosphate | cytosol | 3.6.5.6 | WP_090113829.1 | -
NTPP2: Nucleoside triphosphate pyrophosphorylase (gtp) | GTP + H2O -> GMP + H+ + Diphosphate | cytosol | 3.6.1.8 | WP_090109916.1 or WP_090112017.1 or WP_090112328.1 | -
NTPP6: Nucleoside triphosphate pyrophosphorylase (atp) | ATP + H2O -> AMP + H+ + Diphosphate | cytosol | 3.6.1.8 | WP_090109916.1 | -
RNDR1: Ribonucleoside-diphosphate reductase (ADP) | ADP + Reduced thioredoxin -> DADP + H2O + Oxidized thioredoxin | cytosol | 1.17.4.1 | WP_090110540.1 or WP_090111912.1 | -
DADK: Deoxyadenylate kinase | ATP + DAMP <-> ADP + DADP | cytosol | 2.7.4.3 | WP_090111858.1 or WP_090115186.1 | -
NDPK8: Nucleoside-diphosphate kinase (ATP:dADP) | ATP + DADP <-> ADP + DATP | cytosol | 2.7.4.6 | WP_090109887.1 or WP_090115186.1 | -
NTPP5: Nucleoside triphosphate pyrophosphorylase (datp) | DATP + H2O -> DAMP + H+ + Diphosphate | cytosol | 3.6.1.19 | WP_090109916.1 | -
NTD6: 5'-nucleotidase (dAMP) | DAMP + H2O -> Deoxyadenosine + Phosphate | cytosol | 3.1.3.89 | WP_090110063.1 | -
DADA: Deoxyadenosine deaminase | Deoxyadenosine + H+ + H2O -> Deoxyinosine + Ammonium | cytosol | 3.5.4.4 | WP_090113011.1 | -
RNDR2: Ribonucleoside-diphosphate reductase (GDP) | GDP + Reduced thioredoxin -> DGDP + H2O + Oxidized thioredoxin | cytosol | 1.17.4.1 | WP_090110540.1 or WP_090111912.1 | -
DGK1: Deoxyguanylate kinase (dGMP:ATP) | ATP + DGMP <-> ADP + DGDP | cytosol | 2.7.4.8 | WP_090109618.1 | -
NDPK5: Nucleoside-diphosphate kinase (ATP:dGDP) | ATP + DGDP <-> ADP + DGTP | cytosol | 2.7.4.6 | WP_090109887.1 or WP_090115186.1 | -
NTPP1: Nucleoside triphosphate pyrophosphorylase (dgtp) | DGTP + H2O -> DGMP + H+ + Diphosphate | cytosol | 3.6.1.19 | WP_090109916.1 or WP_090112017.1 or WP_090112328.1 | -
NTD8: 5'-nucleotidase (dGMP) | DGMP + H2O -> Deoxyguanosine + Phosphate | cytosol | 3.1.3.89 | WP_090110063.1 | -
NTPTP1: Nucleoside triphosphate tripolyhydrolase | DGTP + H2O -> Deoxyguanosine + Inorganic triphosphate | cytosol | 3.1.5.1 | WP_090109946.1 | -
RNDR4: Ribonucleoside-diphosphate reductase (UDP) | Reduced thioredoxin + UDP -> DUDP + H2O + Oxidized thioredoxin | cytosol | 1.17.4.1 | WP_090110540.1 or WP_090111912.1 | -